Organism: Niveispirillum cyanobacteriorum. Proteins placed by automatic annotation (unreviewed entries).

Sub-pathway: GDP-L-fucose from GDP-alpha-D-mannose
Step 2 of 2: GDP-L-fucose synthase (EC 1.1.1.271). Genes: fcl (C0V82_23905, A0A2K9NL99)
  GDP-beta-L-fucose + NADP(+) = GDP-4-dehydro-alpha-D-rhamnose + NADPH + H(+) [RHEA:18885]

Pathway: GDP-L-fucose biosynthesis via de novo pathway (nucleotide-sugar biosynthesis) in Niveispirillum cyanobacteriorum.
